# Arabinogalactan biosynthesis - Mycobacterium - Mannheimia sp. USDA-ARS-USMARC-1261
KEGG pathway mvr00572
Organism: Mannheimia sp. USDA-ARS-USMARC-1261 (Prokaryotes > Bacteria > other Gammaproteobacteria > Mannheimia)
The steps and any description are KEGG's general ones. This genome's genes are matched to them by orthology.
Class: Metabolism > Glycan biosynthesis and metabolism

## Galactofuranan biosynthesis, decaprenyl phosphate + UDP-GlcNAc (+ dTDP-Rha/UDP-Galf) => GL-5 (module M00888, partly present)
1) Decaprenol phosphate + UDP-N-acetyl-D-glucosamine => GlcNAc-pyrophosphoryldecaprenol. UDP-N-acetyl-D-glucosamine + Decaprenol phosphate <=> UMP + GlcNAc-pyrophosphoryldecaprenol (R12075, EC 2.7.8.35). Catalysed by UDP-GlcNAc:undecaprenyl-phosphate/decaprenyl-phosphate GlcNAc-1-phosphate transferase: X781_2130.
2) GlcNAc-pyrophosphoryldecaprenol + dTDP-L-rhamnose => Rhamnosyl-N-acetyl-glucosaminyl-decaprenyl diphosphate. Reaction R12077. No gene is listed for this step.
3) Rhamnosyl-N-acetyl-glucosaminyl-decaprenyl diphosphate + UDP-alpha-D-galactofuranose => Glycolipid 3. UDP-alpha-D-galactofuranose + Rhamnosyl-N-acetyl-glucosaminyl-decaprenyl diphosphate <=> UDP + Glycolipid 3 (R12078, EC 2.4.1.287). Catalysed by rhamnopyranosyl-N-acetylglucosaminyl-diphospho-decaprenol beta-1,3/1,4-galactofuranosyltransferase: X781_770.
4) Glycolipid 3 => Glycolipid 4. UDP-alpha-D-galactofuranose + Glycolipid 3 <=> UDP + Glycolipid 4 (R12079, EC 2.4.1.287). Catalysed by rhamnopyranosyl-N-acetylglucosaminyl-diphospho-decaprenol beta-1,3/1,4-galactofuranosyltransferase: X781_770.
5) Glycolipid 4 => Glycolipid 5. UDP-alpha-D-galactofuranose + Glycolipid 4 <=> UDP + Glycolipid 5 (R12080, EC 2.4.1.288). Catalysed by galactofuranosylgalactofuranosylrhamnosyl-N-acetylglucosaminyl-diphospho-decaprenol beta-1,5/1,6-galactofuranosyltransferase: X781_810.
